FAD biosynthesis in Luteibacter anthropi

Class: Cofactor biosynthesis. Proteins placed by automatic annotation (unreviewed entries).

Sub-pathway: FAD from FMN
Step 1 of 1: FAD synthase (EC 2.7.7.2); riboflavin kinase (EC 2.7.1.26). Genes: HBF25_15325 (A0A7X5UC49)
  FMN + ATP + H(+) = FAD + diphosphate [RHEA:17237]
  riboflavin + ATP = FMN + ADP + H(+) [RHEA:14357]
